Lipid IV(A) biosynthesis in Rhodospira trueperi

Class: Glycolipid biosynthesis. Proteins placed by automatic annotation (unreviewed entries).

Sub-pathway: lipid IV(A) from (3R)-3-hydroxytetradecanoyl-[acyl-carrier-protein] and UDP-N-acetyl-alpha-D-glucosamine
Step 1 of 6: acyl-[acyl-carrier-protein]--UDP-N-acetylglucosamine O-acyltransferase (EC 2.3.1.129). Genes: lpxA (SAMN05421720_11255, A0A1G7FSM7)
  a (3R)-hydroxyacyl-[ACP] + UDP-N-acetyl-alpha-D-glucosamine = a UDP-3-O-[(3R)-3-hydroxyacyl]-N-acetyl-alpha-D-glucosamine + holo-[ACP] [RHEA:67812]
Step 2 of 6: UDP-3-O-acyl-N-acetylglucosamine deacetylase (EC 3.5.1.108). Genes: lpxC (SAMN05421720_101460, A0A1G6XD33)
  a UDP-3-O-[(3R)-3-hydroxyacyl]-N-acetyl-alpha-D-glucosamine + H2O = a UDP-3-O-[(3R)-3-hydroxyacyl]-alpha-D-glucosamine + acetate [RHEA:67816]
Step 6 of 6: tetraacyldisaccharide 4'-kinase (EC 2.7.1.130). Genes: lpxK (SAMN05421720_101624, A0A1G6XVC6)
  a lipid A disaccharide + ATP = a lipid IVA + ADP + H(+) [RHEA:67840]
